gene31474-v1.0-hybrid targets
Fragaria vesca, PlantRegMap

Method: promoter motif matches that lie in conserved elements or pass the FunTFBS conservation filter

Targets with a functional binding site (FunTFBS) (5):
gene06089-v1.0-hybrid, gene05728-v1.0-hybrid, gene05165-v1.0-hybrid, gene13085-v1.0-hybrid, gene23580-v1.0-hybrid

Targets with a motif in a conserved element (50):
gene00676-v1.0-hybrid, gene19004-v1.0-hybrid, gene08570-v1.0-hybrid, gene16260-v1.0-hybrid, gene23964-v1.0-hybrid, gene34772-v1.0-hybrid, gene23870-v1.0-hybrid, gene30155-v1.0-hybrid, gene04328-v1.0-hybrid, gene28174-v1.0-hybrid, gene13627-v1.0-hybrid, gene12091-v1.0-hybrid, gene00975-v1.0-hybrid, gene25777-v1.0-hybrid, gene01689-v1.0-hybrid, gene18444-v1.0-hybrid, gene09632-v1.0-hybrid, gene21081-v1.0-hybrid, gene09999-v1.0-hybrid, gene17704-v1.0-hybrid, gene11733-v1.0-hybrid, gene23965-v1.0-hybrid, gene00700-v1.0-hybrid, gene15470-v1.0-hybrid, gene19567-v1.0-hybrid,
gene18328-v1.0-hybrid, gene31884-v1.0-hybrid, gene16614-v1.0-hybrid, gene30520-v1.0-hybrid, gene30576-v1.0-hybrid, gene12578-v1.0-hybrid, gene20776-v1.0-hybrid, gene30236-v1.0-hybrid, gene24328-v1.0-hybrid, gene02077-v1.0-hybrid, gene02212-v1.0-hybrid, gene24094-v1.0-hybrid, gene33962-v1.0-hybrid, gene10967-v1.0-hybrid, gene20686-v1.0-hybrid, gene21887-v1.0-hybrid, gene08769-v1.0-hybrid, gene00416-v1.0-hybrid, gene13404-v1.0-hybrid, gene04523-v1.0-hybrid, gene03118-v1.0-hybrid, gene11413-v1.0-hybrid, gene14458-v1.0-hybrid, gene17217-v1.0-hybrid, gene13276-v1.0-hybrid
